Isoleucine, leucine, valine biosynthesis in Aureispira CCB-E

Genome GCF_031326345.1 (Bacteroidota); 4 of 11 orthologous groups present.

- IlvA, Threonine deaminase (COG1171; EC 4.3.1.19): QP953_RS04425 (WP_052594774.1, 309 aa), QP953_RS10155 (WP_309554894.1, 318 aa)
  L-threonine = 2-oxobutanoate + NH4(+)
- LeuA, Isopropylmalate synthase (COG0119; EC 2.3.3.13): QP953_RS13285 (WP_052598301.1, 285 aa)
  3-methyl-2-oxobutanoate + acetyl-CoA + H2O = (2S)-2-isopropylmalate + CoA + H(+)
- IlvE, Branched-chain amino acid aminotransferase (COG0115; EC 2.6.1.42): QP953_RS03840 (WP_309554025.1, 301 aa), QP953_RS18270 (WP_309552268.1, 268 aa), QP953_RS19790 (WP_309552550.1, 361 aa)
  L-leucine + 2-oxoglutarate = 4-methyl-2-oxopentanoate + L-glutamate
- AspB, Alanine aminotransferase (COG0436; EC 2.6.1.2): QP953_RS11255 (WP_309555073.1, 397 aa), QP953_RS21660 (WP_309552940.1, 408 aa), QP953_RS22265 (WP_309552996.1, 383 aa)
  L-alanine + 2-oxoglutarate = pyruvate + L-glutamate
Not found in this genome: IlvB (COG0028), IlvH (COG0440), IlvC (COG0059), IlvD (COG0129), LeuC (COG0065), LeuD (COG0066), TyrB (COG1448)
